MapMan bin: Multi-process regulation > TOR (Target Of Rapamycin) signalling
Species: Vaccinium macrocarpon
Database: MapMan bin assignment (PLAZA 5.0)
Identifier: 27.10
Parent bin: Multi-process regulation
Child terms with annotated genes: Multi-process regulation > TOR (Target Of Rapamycin) signalling > TORC complex (4); Multi-process regulation > TOR (Target Of Rapamycin) signalling > TOR kinase substrates (3); Multi-process regulation > TOR (Target Of Rapamycin) signalling > protein kinase (YAK1) (1)

Multi-process regulation > TOR (Target Of Rapamycin) signalling > TORC complex (4):
- vmacro20346
- vmacro08922
- vmacro01938
- vmacro09094

Multi-process regulation > TOR (Target Of Rapamycin) signalling > TOR kinase substrates (3):
vmacro19342 vmacro19256 vmacro19722

Multi-process regulation > TOR (Target Of Rapamycin) signalling > protein kinase (YAK1) (1):
- vmacro06357
